A KEGG organism pathway
Organism: Lolium rigidum (rigid ryegrass) (Eukaryotes > Plants > Monocots > Grass family)
Projected from a reference pathway through KEGG orthologs, so not all of it need apply to this organism.

Reactions:
  1D-myo-Inositol 3-phosphate => myo-Inositol. 1D-myo-Inositol 3-phosphate + H2O <=> myo-Inositol + Orthophosphate (R01187, EC 3.1.3.25). Catalysed by myo-inositol-1(or 4)-monophosphatase: 124691767; inositol-phosphate phosphatase / L-galactose 1-phosphate phosphatase: 124698732; inositol-phosphate phosphatase / L-galactose 1-phosphate phosphatase / histidinol-phosphatase: 124665501.
  myo-Inositol + CDP-diacylglycerol => 1-Phosphatidyl-D-myo-inositol. CDP-diacylglycerol + myo-Inositol <=> CMP + 1-Phosphatidyl-D-myo-inositol (R01802, EC 2.7.8.11). Catalysed by CDP-diacylglycerol--inositol 3-phosphatidyltransferase: 124673805.
  1-Phosphatidyl-D-myo-inositol => 1,2-Diacyl-sn-glycerol + Inositol 1-phosphate. 1-Phosphatidyl-D-myo-inositol + H2O <=> Inositol 1-phosphate + 1,2-Diacyl-sn-glycerol (R03332, EC 3.1.4.11). Catalysed by phosphatidylinositol phospholipase C, delta: 124651279, 124653778, 124669847, 124698169, 124707937, 124708948.
  Inositol 1-phosphate => myo-Inositol. Inositol 1-phosphate + H2O <=> myo-Inositol + Orthophosphate (R01185, EC 3.1.3.25). Catalysed by myo-inositol-1(or 4)-monophosphatase: 124691767; inositol-phosphate phosphatase / L-galactose 1-phosphate phosphatase: 124698732; inositol-phosphate phosphatase / L-galactose 1-phosphate phosphatase / histidinol-phosphatase: 124665501.
  1,2-Diacyl-sn-glycerol => Phosphatidate. ATP + 1,2-Diacyl-sn-glycerol <=> ADP + Phosphatidate (R02240, EC 2.7.1.107). Catalysed by diacylglycerol kinase (ATP): 124652134, 124652310, 124654502, 124655328, 124675005, 124682824, 124686130, 124688586, 124688604, 124693318, 124693640, 124698609, 124698621.
  1-Phosphatidyl-D-myo-inositol => 1-Phosphatidyl-1D-myo-inositol 4-phosphate. ATP + 1-Phosphatidyl-D-myo-inositol <=> ADP + 1-Phosphatidyl-1D-myo-inositol 4-phosphate (R03361, EC 2.7.1.67). Catalysed by phosphatidylinositol 4-kinase A: 124697217, 124704014; phosphatidylinositol 4-kinase B: 124703527, 124703566.
  1-Phosphatidyl-1D-myo-inositol 4-phosphate => 1-Phosphatidyl-D-myo-inositol 4,5-bisphosphate. ATP + 1-Phosphatidyl-1D-myo-inositol 4-phosphate <=> ADP + 1-Phosphatidyl-D-myo-inositol 4,5-bisphosphate (R03469, EC 2.7.1.68). Catalysed by 1-phosphatidylinositol-4-phosphate 5-kinase: 124654202, 124655127, 124693489, 124696632, 124697533, 124703975, 124704033.
  1-Phosphatidyl-D-myo-inositol 4,5-bisphosphate => D-myo-Inositol 1,4,5-trisphosphate + 1,2-Diacyl-sn-glycerol. 1-Phosphatidyl-D-myo-inositol 4,5-bisphosphate + H2O <=> D-myo-Inositol 1,4,5-trisphosphate + 1,2-Diacyl-sn-glycerol (R03435, EC 3.1.4.11). Catalysed by phosphatidylinositol phospholipase C, delta: 124651279, 124653778, 124669847, 124698169, 124707937, 124708948.
  myo-Inositol 4-phosphate => myo-Inositol. myo-Inositol 4-phosphate + H2O <=> myo-Inositol + Orthophosphate (R01186, EC 3.1.3.25). Catalysed by myo-inositol-1(or 4)-monophosphatase: 124691767; inositol-phosphate phosphatase / L-galactose 1-phosphate phosphatase: 124698732; inositol-phosphate phosphatase / L-galactose 1-phosphate phosphatase / histidinol-phosphatase: 124665501.
  1D-myo-Inositol 1,3,4-trisphosphate => 1D-myo-Inositol 1,3,4,6-tetrakisphosphate. ATP + 1D-myo-Inositol 1,3,4-trisphosphate <=> ADP + 1D-myo-Inositol 1,3,4,6-tetrakisphosphate (R03429, EC 2.7.1.159). Catalysed by inositol-1,3,4-trisphosphate 5/6-kinase / inositol-tetrakisphosphate 1-kinase: 124656745, 124657926, 124670877.
  1D-myo-Inositol 1,3,4,5,6-pentakisphosphate => Phytic acid. Phytic acid + ADP <=> 1D-myo-Inositol 1,3,4,5,6-pentakisphosphate + ATP (R05202, EC 2.7.1.158). Catalysed by inositol-pentakisphosphate 2-kinase: 124676650, 124690362.
  1-Phosphatidyl-1D-myo-inositol 3-phosphate => 1-Phosphatidyl-D-myo-inositol. 1-Phosphatidyl-1D-myo-inositol 3-phosphate + H2O <=> 1-Phosphatidyl-D-myo-inositol + Orthophosphate (R03363, EC 3.1.3.67). Catalysed by phosphatidylinositol-3,4,5-trisphosphate 3-phosphatase and dual-specificity protein phosphatase PTEN: 124654896, 124664128.
  1-Phosphatidyl-D-myo-inositol => 1-Phosphatidyl-1D-myo-inositol 3-phosphate. ATP + 1-Phosphatidyl-D-myo-inositol <=> ADP + 1-Phosphatidyl-1D-myo-inositol 3-phosphate (R03362, EC 2.7.1.137). Catalysed by phosphatidylinositol 3-kinase: 124685151.
  1-Phosphatidyl-1D-myo-inositol 3-phosphate => 1-Phosphatidyl-1D-myo-inositol 3,5-bisphosphate. ATP + 1-Phosphatidyl-1D-myo-inositol 3-phosphate <=> ADP + 1-Phosphatidyl-1D-myo-inositol 3,5-bisphosphate (R05802, EC 2.7.1.150). Catalysed by 1-phosphatidylinositol-3-phosphate 5-kinase: 124652306, 124655308.
  1-Phosphatidyl-1D-myo-inositol 3,5-bisphosphate => 1-Phosphatidyl-1D-myo-inositol 5-phosphate. 1-Phosphatidyl-1D-myo-inositol 3,5-bisphosphate + H2O <=> 1-Phosphatidyl-1D-myo-inositol 5-phosphate + Orthophosphate (R10928, EC 3.1.3.95). Catalysed by myotubularin-related protein 1/2: 124659889, 124676765, 124677277.
  Phosphatidylinositol-3,4,5-trisphosphate => 1-Phosphatidyl-D-myo-inositol 4,5-bisphosphate. Phosphatidylinositol-3,4,5-trisphosphate + H2O <=> 1-Phosphatidyl-D-myo-inositol 4,5-bisphosphate + Orthophosphate (R04513, EC 3.1.3.67). Catalysed by phosphatidylinositol-3,4,5-trisphosphate 3-phosphatase and dual-specificity protein phosphatase PTEN: 124654896, 124664128.
  1-Phosphatidyl-1D-myo-inositol 4-phosphate => 1,2-Diacyl-sn-glycerol + 1D-myo-Inositol 1,4-bisphosphate. 1-Phosphatidyl-1D-myo-inositol 4-phosphate + H2O <=> 1D-myo-Inositol 1,4-bisphosphate + 1,2-Diacyl-sn-glycerol (R10952, EC 3.1.4.11). Catalysed by phosphatidylinositol phospholipase C, delta: 124651279, 124653778, 124669847, 124698169, 124707937, 124708948.
  1-Phosphatidyl-1D-myo-inositol 4-phosphate => 1-Phosphatidyl-D-myo-inositol. 1-Phosphatidyl-1D-myo-inositol 4-phosphate + H2O <=> 1-Phosphatidyl-D-myo-inositol + Orthophosphate (R11680, EC 3.1.3.-). Catalysed by phosphatidylinositol 4-phosphatase: 124651639, 124702167.
  1-Phosphatidyl-D-myo-inositol => 1-Phosphatidyl-1D-myo-inositol 5-phosphate. ATP + 1-Phosphatidyl-D-myo-inositol <=> ADP + 1-Phosphatidyl-1D-myo-inositol 5-phosphate (R10951, EC 2.7.1.150). Catalysed by 1-phosphatidylinositol-3-phosphate 5-kinase: 124652306, 124655308.

Other genes on the map:
  124652533: neo-calmodulin-like [K02183]
  124652698: neo-calmodulin-like [K02183]
  124660644: calmodulin-3-like [K02183]
  124661024: calmodulin-3 [K02183]
  124663638: calmodulin-3-like [K02183]
  124665128: calmodulin-3 [K02183]
  124669385: calmodulin-1 [K02183]
  124682234: calmodulin-1 [K02183]
  124703144: calmodulin-1 [K02183]
  124703237: neo-calmodulin-like [K02183]
  124704287: calmodulin-like protein 4 [K02183]
  124704335: calmodulin-like protein 4 [K02183]
  124707713: probable calcium-binding protein CML9 [K02183]
  124707714: calmodulin-2 [K02183]
  124707716: calmodulin-2 [K02183]

This pathway is Phosphatidylinositol signaling system - Lolium rigidum (rigid ryegrass).
KEGG pathway lrd04070
Class: Environmental Information Processing > Signal transduction
